Lipoteichoic acid biosynthesis in Paucilactobacillus oligofermentans DSM 15707 = LMG 22743

Class: Cell wall biogenesis. Proteins placed by automatic annotation (unreviewed entries).

Member: D-alanine--[D-alanyl-carrier protein] ligase (EC 6.2.1.54). Genes: dltA (FC70_GL000596, A0A0R1RRQ1)
  holo-[D-alanyl-carrier protein] + D-alanine + ATP = D-alanyl-[D-alanyl-carrier protein] + AMP + diphosphate [RHEA:55132]
Other members. Genes: dltC (FC70_GL000594, A0A0R1RI08), FC70_GL000595 (A0A0R1RNG1), FC70_GL000593 (A0A0R1RS31)
